Organism: Mesorhizobium waimense. Proteins placed by automatic annotation (unreviewed entries).

Sub-pathway: AMP from IMP
Step 1 of 2: adenylosuccinate synthase (EC 6.3.4.4). Genes: purA (D3227_07865, A0A3A5L9Z7)
  IMP + L-aspartate + GTP = N(6)-(1,2-dicarboxyethyl)-AMP + GDP + phosphate + 2 H(+) [RHEA:15753]
Step 2 of 2: adenylosuccinate lyase (EC 4.3.2.2). Genes: D3227_17720 (A0A3A5KXH5)
  (2S)-2-[5-amino-1-(5-phospho-beta-D-ribosyl)imidazole-4-carboxamido]succinate = 5-amino-1-(5-phospho-beta-D-ribosyl)imidazole-4-carboxamide + fumarate [RHEA:23920]
  N(6)-(1,2-dicarboxyethyl)-AMP = fumarate + AMP [RHEA:16853]

Pathway: AMP biosynthesis via de novo pathway (purine metabolism) in Mesorhizobium waimense.
